RNA processing > organelle machinery > RNA modification > C-to-U RNA editing > PPR-type RNA editing factor activities > RNA editing factor (MEF8-group)
Cenchrus purpureus, MapMan bin assignment (PLAZA 5.0)

Identifier: 16.11.3.3.4.6
Parent bin: RNA processing > organelle machinery > RNA modification > C-to-U RNA editing > PPR-type RNA editing factor activities

Genes assigned to this bin (2):
- GWHGAORA031681
- GWHGAORA044731
